MapMan bin: RNA processing > RNA modification > thiolation > CTU1-URM1 pathway > CTU1-CTU2 tRNA thiouridylase complex > component CTU2
Species: Helianthus annuus
Database: MapMan bin assignment (PLAZA 5.0)
Identifier: 16.5.5.1.4.2
Parent bin: RNA processing > RNA modification > thiolation > CTU1-URM1 pathway > CTU1-CTU2 tRNA thiouridylase complex

Genes assigned to this bin (1):
- HanXRQChr09g0252561
